Organism: Brassica napus
Source: MapMan bin assignment (PLAZA 5.0)

Genes assigned to this bin (4):
A05p39430, A06p16920, C05p19550, C05p58460

MapMan bin: RNA processing > pre-mRNA splicing > spliceosome assembly and disassembly > RNA helicase activities > RNA helicase (Prp5)
Identifier: 16.2.7.1.2
Parent bin: RNA processing > pre-mRNA splicing > spliceosome assembly and disassembly > RNA helicase activities
